# chlorothiazide pharmacodynamics pathway

Organism: Pan paniscus
Source: Rat Genome Database Pathway Ontology annotations
Evidence codes: ISO sequence orthology

The pathway of chlorothiazide-target interaction and of the biochemical or physiological responses to drug. The drug reduces sodium reabsorption in the distal convoluted tubule of kidney nephron. Genetic variations can cause differences in the response of the organism to the drug.

Genes annotated directly: ISO from SMPDB (34):
AQP1, AQP2, AQP3, ATP1A1, ATP1A2, ATP1A3, ATP1A4, ATP1B1, ATP1B2, ATP1B3, ATP1B4, FXYD2, LOC100986591, NR3C2, SCNN1A, SCNN1B, SCNN1D, SCNN1G, SLC12A1, SLC12A3, SLC12A6, SLC14A2, SLC1A1, SLC22A2, SLC22A6,
SLC38A4, SLC3A1, SLC3A2, SLC6A20, SLC7A5, SLC7A6, SLC7A7, SLC7A8, SLC7A9

Identifier: PW:0002188
Parent terms: is a chlorothiazide drug pathway
